L-asparagine biosynthesis in Halcyon senegalensis

Class: Amino-acid biosynthesis. Proteins placed by automatic annotation (unreviewed entries).

Sub-pathway: L-asparagine from L-aspartate (L-Gln route)
Step 1 of 1: asparagine synthase (glutamine-hydrolyzing) (EC 6.3.5.4). Genes: Asns (HALSEN_R02357, A0A851YI59)
  L-aspartate + L-glutamine + ATP + H2O = L-asparagine + L-glutamate + AMP + diphosphate + H(+) [RHEA:12228]
